Molybdopterin biosynthesis in Methylorubrum rhodinum

Class: Cofactor biosynthesis. Proteins placed by automatic annotation (unreviewed entries).

Member: molybdopterin synthase (EC 2.8.1.12). Genes: HNR00_000625 (A0A840ZE43)
  2 [molybdopterin-synthase sulfur-carrier protein]-C-terminal-Gly-aminoethanethioate + cyclic pyranopterin phosphate + H2O = molybdopterin + 2 [molybdopterin-synthase sulfur-carrier protein]-C-terminal Gly-Gly + 2 H(+) [RHEA:26333]
Member: molybdopterin molybdotransferase (EC 2.10.1.1). Genes: HNR00_003915 (A0A840ZNI3), HNR00_003802 (A0A840ZPI4), HNR00_003799 (A0A840ZQA8), HNR00_003801 (A0A840ZQT8)
  adenylyl-molybdopterin + molybdate = Mo-molybdopterin + AMP + H(+) [RHEA:35047]
Member: GTP 3',8-cyclase (EC 4.1.99.22). Genes: moaA (HNR00_001279, A0A840ZFP5)
  GTP + AH2 + S-adenosyl-L-methionine = (8S)-3',8-cyclo-7,8-dihydroguanosine 5'-triphosphate + 5'-deoxyadenosine + L-methionine + A + H(+) [RHEA:49576]
Member: cyclic pyranopterin monophosphate synthase (EC 4.6.1.17). Genes: moaC (HNR00_003914, A0A840ZQ71)
  (8S)-3',8-cyclo-7,8-dihydroguanosine 5'-triphosphate = cyclic pyranopterin phosphate + diphosphate [RHEA:49580]
Other members. Genes: HNR00_002063 (A0A840ZH64), HNR00_004935 (A0A840ZPY3)
